Pyrimidine metabolism in Domibacillus enclensis NIO 1016
Subsystem of EMBL GEMs Domibacillus enclensis NIO 1016, a genome-scale metabolic model of Domibacillus enclensis NIO 1016. It holds 4 reactions and 3 genes.
The model file names no subsystems; reactions are grouped by the subsystem or pathway that their identifiers have in BiGG, VMH, KEGG or MetaCyc, so a group may be only a fragment of its pathway.

1. DCMP deaminase (DCMPDA), EC 3.5.4.12
   DCMP + H+ + H2O ⇌ DUMP + Ammonium  (cytosol)
   Genes: WP_045851035.1

2. Pyrimidine-nucleoside phosphorylase (cytosine) (PYNP1), EC 2.4.2.2
   Cytosine + Alpha-D-Ribose 1-phosphate → Cytidine + Phosphate  (cytosol)
   Genes: WP_045850904.1

3. ITP:cytidine 5'-phosphotransferase (ITCY), EC 2.7.1.48
   Cytidine + ITP → CMP + H+ + IDP  (cytosol)
   Genes: WP_045849837.1

4. Uridine kinase (ITP:Uridine) (URIK3), EC 2.7.1.48
   ITP + Uridine → H+ + IDP + UMP  (cytosol)
   Genes: WP_045849837.1

Genes: WP_045851035.1, WP_045849837.1, WP_045850904.1